# Sulfur metabolism - Bacillus pumilus SAFR-032
KEGG pathway bpu00920
Organism: Bacillus pumilus SAFR-032 (Prokaryotes > Bacteria > Bacilli > Bacillus)
Projected from a reference pathway through KEGG orthologs, so not all of it need apply to this organism.
Class: Metabolism > Energy metabolism

[Assimilatory sulfate reduction, sulfate => H2S (module M00176, complete in this genome)]
(1) Sulfate <=> Adenylyl sulfate. ATP + Sulfate <=> Diphosphate + Adenylyl sulfate (R00529, EC 2.7.7.4). Catalysed by sulfate adenylyltransferase: sat (BPUM_1458).
(2) Adenylyl sulfate => 3'-Phosphoadenylyl sulfate. ATP + Adenylyl sulfate <=> ADP + 3'-Phosphoadenylyl sulfate (R00509, EC 2.7.1.25). Catalysed by adenylylsulfate kinase: BPUM_1459.
(3) 3'-Phosphoadenylyl sulfate => Sulfite. Thioredoxin + 3'-Phosphoadenylyl sulfate <=> Thioredoxin disulfide + Sulfite + Adenosine 3',5'-bisphosphate (R02021, EC 1.8.4.8). Catalysed by phosphoadenosine phosphosulfate reductase: BPUM_1456.
(4) Sulfite <=> Hydrogen sulfide. Hydrogen sulfide + 3 NADP+ + 3 H2O <=> Sulfite + 3 NADPH + 3 H+ (R00858, EC 1.8.1.2). Catalysed by sulfite reductase (NADPH) flavoprotein alpha-component: BPUM_1777; sulfite reductase (NADPH) hemoprotein beta-component: BPUM_1778.

[Cysteine biosynthesis, serine => cysteine (module M00021, complete in this genome)]
(1) L-Serine => O-Acetyl-L-serine. L-Serine + Acetyl-CoA <=> O-Acetyl-L-serine + CoA (R00586, EC 2.3.1.30). Catalysed by serine O-acetyltransferase: BPUM_0078, BPUM_1018.
(2) O-Acetyl-L-serine + Hydrogen sulfide => L-Cysteine. O-Acetyl-L-serine + Hydrogen sulfide <=> L-Cysteine + Acetate (R00897, EC 2.5.1.47). Catalysed by cysteine synthase: BPUM_0057, BPUM_2643.

[Further reactions]
3'-Phosphoadenylyl sulfate => Adenylyl sulfate. 3'-Phosphoadenylyl sulfate + H2O <=> Adenylyl sulfate + Orthophosphate (R00508, EC 3.1.3.7). Catalysed by bifunctional oligoribonuclease and PAP phosphatase NrnA: BPUM_2570.
O-Succinyl-L-homoserine + Hydrogen sulfide => Succinate + L-Homocysteine. O-Succinyl-L-homoserine + Hydrogen sulfide <=> L-Homocysteine + Succinate (R01288, EC 2.5.1.48). Catalysed by cystathionine gamma-synthase: BPUM_1119.
L-Homocysteine => Hydrogen sulfide. L-Homocysteine + H2O <=> Hydrogen sulfide + Ammonia + 2-Oxobutanoate (R01283, EC 4.4.1.2). Catalysed by cystathionine gamma-lyase / homocysteine desulfhydrase: BPUM_2360.
L-Homoserine => O-Succinyl-L-homoserine. Succinyl-CoA + L-Homoserine <=> CoA + O-Succinyl-L-homoserine (R01777, EC 2.3.1.46). Catalysed by homoserine O-succinyltransferase/O-acetyltransferase: BPUM_1927.

[Compounds on the reference map, across all species]
Acetate; 3'-Phosphoadenylyl sulfate; Adenosine 3',5'-bisphosphate; Sulfate; L-Serine; Sulfur; Sulfite; L-Cysteine; L-Homocysteine; Adenylyl sulfate; L-Homoserine; Hydrogen sulfide; Thiosulfate; Cystathionine; O-Acetyl-L-serine; O-Acetyl-L-homoserine; O-Succinyl-L-homoserine; Trithionate

[Modules complete in this genome]
Cysteine biosynthesis, serine => cysteine (M00021)
Assimilatory sulfate reduction, sulfate => H2S (M00176)
